Organism: Triticum turgidum
Source: MapMan bin assignment (PLAZA 5.0)

Class-I activities (20):
TRITD6Bv1G022530, TRITD1Bv1G000730, TRITD3Av1G044240, TRITD7Av1G198070, TRITD2Bv1G000810, TRITD2Bv1G147060, TRITD2Bv1G104050, TRITD3Bv1G000950, TRITD2Av1G000100, TRITD1Av1G000450, TRITD2Av1G178520, TRITD1Av1G171230, TRITD6Av1G015780, TRITD1Bv1G026890, TRITD3Bv1G052810, TRITD2Av1G103950, TRITD1Bv1G156760, TRITD7Bv1G147450, TRITD6Av1G081960, TRITD6Bv1G086310

Class-II (10):
TRITD2Av1G060000, TRITD1Av1G189070, TRITD5Av1G083910, TRITD5Bv1G030770, TRITD1Av1G171230, TRITD2Bv1G070670, TRITD1Bv1G177690, TRITD5Bv1G067170, TRITD1Bv1G156760, TRITD5Av1G032220

Class-III (2):
TRITD7Av1G196510, TRITD7Bv1G149560

MapMan bin: Chromatin organisation > post-translational histone modification > histone deacetylation > HD1 histone deacetylase family
Identifier: 12.3.2.1
Parent bin: Chromatin organisation > post-translational histone modification > histone deacetylation
Child terms with annotated genes: Chromatin organisation > post-translational histone modification > histone deacetylation > HD1 histone deacetylase family > class-I histone deacetylase activities (20); Chromatin organisation > post-translational histone modification > histone deacetylation > HD1 histone deacetylase family > class-II histone deacetylase (10); Chromatin organisation > post-translational histone modification > histone deacetylation > HD1 histone deacetylase family > class-III histone deacetylase (2)
